Gut microbiome atlas model msp_1834: Pentose phosphate pathway
Organism: unclassified Prevotellaceae (metagenomic species pangenome msp_1834)
11 reactions.
The model file names no subsystems; reactions are grouped by the subsystem or pathway that their identifiers have in BiGG, VMH, KEGG or MetaCyc, so a group may be only a fragment of its pathway.

reaction | equation | compartment | EC | gene rule | PMID
rxn00772: ATP:D-ribose 5-phosphotransferase | ATP + D-Ribose => ADP + ribose-5-phosphate | cytosol | 2.7.1.15 | - | -
rxn00770: ATP:D-ribose-5-phosphate pyrophosphotransferase | ATP + ribose-5-phosphate => AMP + PRPP | cytosol | 2.7.6.1 | - | -
rxn00777: D-Ribose-5-phosphate ketol-isomerase | ribose-5-phosphate <=> D-Ribulose5-phosphate | cytosol | 5.3.1.6 | - | -
rxn01116: D-Ribulose-5-phosphate 3-epimerase | D-Ribulose5-phosphate <=> D-Xylulose5-phosphate | cytosol | 5.1.3.1 | - | -
rxn03643: D-arabino-3-Hexulose 6-phosphate formaldehyde-lyase | Formaldehyde + D-Ribulose5-phosphate => D-arabino-6-Phospho-hex-3-ulose | cytosol | 4.1.2.- | - | -
rxn00778: D-Ribose 1,5-phosphomutase | Ribose 1-phosphate <=> ribose-5-phosphate | cytosol | 5.4.2.2, 5.4.2.7 | - | -
rxn00784: 2-Deoxy-D-ribose-5-phosphate acetaldehyde-lyase | deoxyribose-5-phosphate <=> Acetaldehyde + Glyceraldehyde3-phosphate | cytosol | 4.1.2.4 | - | -
rxn01200: Sedoheptulose-7-phosphate:D-glyceraldehyde-3-phosphate | Glyceraldehyde3-phosphate + Sedoheptulose7-phosphate => ribose-5-phosphate + D-Xylulose5-phosphate | cytosol | 2.2.1.1 | - | -
rxn01108: beta-D-Glucose:NAD+ 1-oxoreductase | NAD + beta-D-Glucose <=> NADH + H+ + Gluconolactone | cytosol | 1.1.1.47 | - | -
rxn01109: beta-D-Glucose:NADP+ 1-oxoreductase | NADP + beta-D-Glucose <=> NADPH + H+ + Gluconolactone | cytosol | 1.1.1.47 | - | -
rxn01987: Deoxyribokinase | ADP + deoxyribose-5-phosphate <=> ATP + Thyminose | cytosol | 2.7.1.15 | - | -